One subsystem of EMBL GEMs Pseudoruegeria marinistellae SF 16, a genome-scale metabolic model of Pseudoruegeria marinistellae SF 16: 4 reactions and 9 genes.
The model file names no subsystems; reactions are grouped by the subsystem or pathway that their identifiers have in BiGG, VMH, KEGG or MetaCyc, so a group may be only a fragment of its pathway.

reaction | equation | compartment | EC | gene rule | PMID
Glutamine synthetase | ATP + L-Glutamate + Ammonium => ADP + L-Glutamine + H+ + Phosphate | cytosol | 6.3.1.2 | WP_068110155.1 or WP_068112336.1 or WP_068118401.1 | -
Glutamate synthase  NADH2 | 2-Oxoglutarate + L-Glutamine + H+ + NADH => 2 L-Glutamate + NAD+ | cytosol | 1.4.1.14 | WP_068115701.1 and WP_068117041.1 | -
Glutamate dehydrogenase  NAD | L-Glutamate + H2O + NAD+ => 2-Oxoglutarate + H+ + NADH + Ammonium | cytosol | 1.4.1.4 | WP_068115150.1 | -
Glutamate synthase (NADPH) | 2-Oxoglutarate + L-Glutamine + H+ + NADPH => 2 L-Glutamate + NADP+ | cytosol | 1.4.1.13 | (WP_068109038.1 and WP_068117041.1) or (WP_068109038.1 and WP_068119284.1) or (WP_068115698.1 and WP_068115701.1) or (WP_068115701.1 and WP_068117041.1) | -

Genes: WP_068110155.1, WP_068112336.1, WP_068118401.1, WP_068115150.1, WP_068115701.1, WP_068117041.1, WP_068109038.1, WP_068119284.1, WP_068115698.1

Subsystem: Glutamate metabolism